A KEGG organism pathway
Organism: Methylovorus glucosotrophus (Prokaryotes > Bacteria > Betaproteobacteria > Methylovorus)
Genes are placed on KEGG's reference pathway by orthology. The organism may not use every step.

Reactions:
* Hexadecanoic acid <=> Palmitoyl-CoA. ATP + Hexadecanoic acid + CoA <=> AMP + Palmitoyl-CoA + Diphosphate (R01280, EC 6.2.1.3). Catalysed by long-chain-fatty-acid---CoA ligase: Msip34_1946, Msip34_2621.
* Acyl-carrier protein + Long-chain fatty acid <=> Long-chain acyl-[acyl-carrier protein]. ATP + Long-chain fatty acid + Acyl-carrier protein <=> AMP + Diphosphate + Long-chain acyl-[acyl-carrier protein] (R01406, EC 6.2.1.20). Catalysed by acyl-[acyl-carrier-protein]-phospholipid O-acyltransferase / long-chain-fatty-acid--[acyl-carrier-protein] ligase: Msip34_2773.

The pathway described above: Fatty acid degradation - Methylovorus glucosotrophus
KEGG pathway mei00071
Class: Metabolism > Lipid metabolism

Modules complete in this genome:
* beta-Oxidation, acyl-CoA synthesis (M00086)
